Arginine and proline metabolism in Streptacidiphilus rugosus AM 16
Subsystem of EMBL GEMs Streptacidiphilus rugosus AM 16, a genome-scale metabolic model of Streptacidiphilus rugosus AM 16. It holds 35 reactions and 42 genes.
The model file names no subsystems; reactions are grouped by the subsystem or pathway that their identifiers have in BiGG, VMH, KEGG or MetaCyc, so a group may be only a fragment of its pathway.

1. Acetylornithine deacetylase, EC 3.5.1.16
   N2-Acetyl-L-ornithine + H2O => Acetate + Ornithine  (cytosol)
   Genes: WP_051942722.1

2. Ornithine carbamoyltransferase, EC 2.1.3.3
   Carbamoyl phosphate + Ornithine <=> L-Citrulline + H+ + Phosphate  (cytosol)
   Genes: WP_037607406.1

3. Argininosuccinate synthase, EC 6.3.4.5
   L-Aspartate + ATP + L-Citrulline => AMP + N(omega)-(L-Arginino)succinate + H+ + Diphosphate  (cytosol)
   Genes: WP_037602031.1

4. Argininosuccinate lyase, EC 4.3.2.1
   N(omega)-(L-Arginino)succinate <=> L-Arginine + Fumarate  (cytosol)
   Genes: WP_037602031.1 or WP_037606521.1

5. Arginine decarboxylase, EC 4.1.1.19
   L-Arginine + H+ => Agmatine + CO2  (cytosol)
   Genes: WP_084715160.1

6. Agmatinase, EC 3.5.3.11
   Agmatine + H2O => Putrescine + Urea  (cytosol)
   Genes: WP_037600929.1

7. Putrescine Transaminase, EC 2.6.1.82
   2-Oxoglutarate + Putrescine => 4-Aminobutanal + L-Glutamate  (cytosol)
   Genes: WP_051943171.1 or WP_084713717.1

8. Aminobutyraldehyde dehydrogenase, EC 1.2.1.3
   4-Aminobutanal + H2O + NAD+ => 4-Aminobutanoate + 2 H+ + NADH  (cytosol)
   Genes: WP_037605562.1 or WP_084714687.1

9. 4-aminobutyrate transaminase, EC 2.6.1.19
   4-Aminobutanoate + 2-Oxoglutarate => L-Glutamate + Succinic semialdehyde  (cytosol)
   Genes: WP_037601124.1 or WP_037606176.1 or WP_037607547.1 or WP_084713717.1

10. N-acetylglutamate synthase, EC 2.3.1.1
   Acetyl-CoA + L-Glutamate => N-Acetyl-L-glutamate + CoA + H+  (cytosol)
   Genes: WP_037602198.1 or WP_051942869.1 or WP_051944317.1

11. Acetylglutamate kinase, EC 2.7.2.8
   N-Acetyl-L-glutamate + ATP => N-Acetyl-L-glutamyl 5-phosphate + ADP  (cytosol)
   Genes: WP_037606527.1

12. N-acetyl-g-glutamyl-phosphate reductase, EC 1.2.1.38
   N-Acetyl-L-glutamate 5-semialdehyde + NADP+ + Phosphate <=> N-Acetyl-L-glutamyl 5-phosphate + H+ + NADPH  (cytosol)
   Genes: WP_051944319.1

13. Acetylornithine transaminase, EC 2.6.1.11
   N2-Acetyl-L-ornithine + 2-Oxoglutarate <=> N-Acetyl-L-glutamate 5-semialdehyde + L-Glutamate  (cytosol)
   Genes: WP_037606526.1 or WP_051943171.1

14. N-acetylornithine deacetylase
   N-Acetyl-L-glutamate 5-semialdehyde + H2O => Acetate + L-Glutamate 5-semialdehyde  (cytosol)
   Genes: WP_051942722.1

15. Glutamate 5-kinase, EC 2.7.2.11
   ATP + L-Glutamate => ADP + L-Glutamate 5-phosphate  (cytosol)
   Genes: WP_037609531.1

16. Glutamate-5-semialdehyde dehydrogenase, EC 1.2.1.41
   L-Glutamate 5-phosphate + H+ + NADPH => L-Glutamate 5-semialdehyde + NADP+ + Phosphate  (cytosol)
   Genes: WP_051943482.1

17. Glutamate 5 semialdehyde dehydrogenase, EC 1.2.1.41
   L-Glutamate 5-phosphate + H+ + NADH => L-Glutamate 5-semialdehyde + NAD+ + Phosphate  (cytosol)
   Genes: WP_051943482.1

18. Succinate-semialdehyde dehydrogenase (NAD), EC 1.2.1.24
   H2O + NAD+ + Succinic semialdehyde => 2 H+ + NADH + Succinate  (cytosol)
   Genes: WP_037604651.1 or WP_037605564.1 or (WP_037605636.1 and WP_037606041.1)

19. Succinate-semialdehyde dehydrogenase (NADP), EC 1.2.1.79
   H2O + NADP+ + Succinic semialdehyde => 2 H+ + NADPH + Succinate  (cytosol)
   Genes: WP_037605564.1 or WP_037605636.1 or WP_037606041.1 or WP_037607224.1 or (WP_037605636.1 and WP_037606041.1)

20. Spermidine synthase, EC 2.5.1.16
   S-Adenosylmethioninamine + Putrescine => 5-Methylthioadenosine + H+ + Spermidine  (cytosol)
   Genes: WP_084713233.1

21. Methylthioadenosine nucleosidase, EC 3.2.2.9
   5-Methylthioadenosine + H2O => 5-Methylthio-D-ribose + Adenine  (cytosol)
   Genes: WP_037604447.1

22. L Arginine pyruvate transaminase, EC 2.6.1.84
   L-Arginine + Pyruvate <=> L-Alanine + 2-Oxoarginine  (cytosol)

23. Oxoarginine decarboxylase, EC 4.1.1.75
   H+ + 2-Oxoarginine => CO2 + 4-Guanidinobutanal  (cytosol)
   Genes: WP_037603677.1

24. 4 Guanidinobutanoate, EC 1.2.1.54
   H2O + NAD+ + 4-Guanidinobutanal => 2 H+ + NADH + 4 Guanidinobutanoate  (cytosol)
   Genes: WP_051943304.1

25. 4-Guanidinobutanoate amidinohydrolase, EC 3.5.3.7
   H2O + 4 Guanidinobutanoate => 4-Aminobutanoate + Urea  (cytosol)
   Genes: WP_037603676.1

26. Ornithine cyclodeaminase, EC 4.3.1.12
   Ornithine => Ammonium + L-Proline  (cytosol)
   Genes: WP_037607147.1 or WP_051945633.1

27. Proline dehydrogenase, EC 1.5.99.8
   FAD + L-Proline => 1-Pyrroline-5-carboxylate + FADH2 + H+  (cytosol)
   Genes: WP_037601421.1 or WP_037602212.1 or WP_037607295.1

28. 1-pyrroline-5-carboxylate dehydrogenase, EC 1.5.1.12
   1-Pyrroline-5-carboxylate + 2 H2O + NAD+ => L-Glutamate + H+ + NADH  (cytosol)
   Genes: WP_037601421.1 or WP_037602212.1 or WP_037605429.1

29. Pyrroline-5-carboxylate reductase, EC 1.5.1.2
   1-Pyrroline-5-carboxylate + 2 H+ + NADPH => NADP+ + L-Proline  (cytosol)
   Genes: WP_037602239.1

30. Pyrroline-5-carboxylate reductase(nadh), EC 1.5.99.8
   1-Pyrroline-5-carboxylate + 2 H+ + NADH => NAD+ + L-Proline  (cytosol)
   Genes: WP_037602239.1

31. Ornithine Decarboxylase, EC 4.1.1.17
   H+ + Ornithine => CO2 + Putrescine  (cytosol)
   Genes: WP_084715160.1

32. Ornithine transaminase, EC 2.6.1.13
   2-Oxoglutarate + Ornithine => L-Glutamate + L-Glutamate 5-semialdehyde  (cytosol)
   Genes: WP_051943171.1

33. Adenosylmethionine decarboxylase, EC 4.1.1.50
   S-Adenosyl-L-methionine + H+ => S-Adenosylmethioninamine + CO2  (cytosol)

34. Aminopeptidase (pro-gly)
   H2O + L-Prolinylglycine => Glycine + L-Proline  (cytosol)
   Genes: WP_037604871.1

35. Carbamoyl-phosphate synthase (glutamine-hydrolysing), EC 6.3.5.5
   2 ATP + L-Glutamine + H2O + Bicarbonate => 2 ADP + Carbamoyl phosphate + L-Glutamate + 2 H+ + Phosphate  (cytosol)
   Genes: WP_037601699.1 or WP_037606431.1 or WP_084714269.1